Organism: Triticum turgidum

Inferred computationally, by protein orthology, from the curated rice pathway; names of forms and residue numbers follow that pathway's proteins.

Steps:

Step 1. Homoserine O-acetyltransferase
Equation: homoserine + Ac-CoA => O-acetyl-L-homoserine + CoA-SH
Compartment: cytosol
Catalyst: homoserine O-acetyltransferase, homoserine O-acetyltransferase activity (EC 2.3.1.31)
Where:
  homoserine = L-homoserine
  Ac-CoA = acetyl-CoA(4-)
  CoA-SH = coenzyme A(4-)
  homoserine O-acetyltransferase = any of Homologues of hydrolase (LOC_OS02G47780.1), Homologues of hydrolase (LOC_OS01G44960.1)
  Homologues of hydrolase (LOC_OS02G47780.1) = any of TRITD6Bv1G159960, TRITD6Av1G172310
  Homologues of hydrolase (LOC_OS01G44960.1) = any of TRITD3Bv1G134550, TRITD3Av1G262760, TRITD3Bv1G257140, TRITD3Av1G152140

Participating genes (6): TRITD3Av1G152140, TRITD3Av1G262760, TRITD3Bv1G134550, TRITD3Bv1G257140, TRITD6Av1G172310, TRITD6Bv1G159960

Name of the pathway: Homocysteine biosynthesis
Plant Reactome R-TTU-1119450; GO: obsolete homocysteine biosynthetic process (GO:0071268)

Parent pathway: Amino acid biosynthesis